Cell Envelope Biosynthesis in Cytophaga hutchinsonii ATCC 33406
Subsystem of EMBL GEMs Cytophaga hutchinsonii ATCC 33406, a genome-scale metabolic model of Cytophaga hutchinsonii ATCC 33406. It holds 112 reactions and 48 genes.
The model file names no subsystems; reactions are grouped by the subsystem or pathway that their identifiers have in BiGG, VMH, KEGG or MetaCyc, so a group may be only a fragment of its pathway.

reaction | equation | compartment | EC | gene rule | PMID
3-oxoacyl-[acyl-carrier-protein] reductase (n-C4:0) | Acetoacetyl-ACP + H+ + Nicotinamide adenine dinucleotide phosphate - reduced <-> (3R)-3-Hydroxyacyl-[acyl-carrier protein] + Nicotinamide adenine dinucleotide phosphate | cytosol | 1.1.1.100 | WP_011584477.1 or WP_011584811.1 or WP_011585503.1 or WP_011585670.1 | -
3-hydroxyacyl-[acyl-carrier-protein] dehydratase (n-C4:0) | (3R)-3-Hydroxyacyl-[acyl-carrier protein] -> But-2-enoyl-[acyl-carrier protein] + H2O | cytosol | 4.2.1.58 | - | -
Enoyl-[acyl-carrier-protein] reductase (NADH) (n-C4:0) | But-2-enoyl-[acyl-carrier protein] + H+ + Nicotinamide adenine dinucleotide - reduced -> Butyryl-ACP (n-C4:0ACP) + Nicotinamide adenine dinucleotide | cytosol | 2.3.1.- | WP_011586362.1 or WP_011587010.1 | -
3-oxoacyl-[acyl-carrier-protein] synthase (n-C6:0) | Butyryl-ACP (n-C4:0ACP) + H+ + Malonyl-[acyl-carrier protein] -> 3-Oxohexanoyl-[acyl-carrier protein] + Acyl carrier protein + CO2 | cytosol | 2.3.1.86 | WP_011584783.1 or WP_011584971.1 or WP_011585008.1 or WP_011585495.1 or WP_011585498.1 | -
3-oxoacyl-[acyl-carrier-protein] reductase (n-C6:0) | 3-Oxohexanoyl-[acyl-carrier protein] + H+ + Nicotinamide adenine dinucleotide phosphate - reduced <-> (R)-3-Hydroxyhexanoyl-[acyl-carrier protein] + Nicotinamide adenine dinucleotide phosphate | cytosol | 2.3.1.86 | WP_011584477.1 or WP_011584811.1 or WP_011585503.1 or WP_011585670.1 | -
3-hydroxyacyl-[acyl-carrier-protein] dehydratase (n-C6:0) | (R)-3-Hydroxyhexanoyl-[acyl-carrier protein] -> H2O + Trans-Hex-2-enoyl-[acyl-carrier protein] | cytosol | 4.2.1.59 | - | -
Enoyl-[acyl-carrier-protein] reductase (NADH) (n-C6:0) | H+ + Nicotinamide adenine dinucleotide - reduced + Trans-Hex-2-enoyl-[acyl-carrier protein] -> Hexanoyl-ACP (n-C6:0ACP) + Nicotinamide adenine dinucleotide | cytosol | 2.3.1.- | WP_011586362.1 or WP_011587010.1 | -
3-oxoacyl-[acyl-carrier-protein] synthase (n-C8:0) | H+ + Hexanoyl-ACP (n-C6:0ACP) + Malonyl-[acyl-carrier protein] -> 3-Oxooctanoyl-[acyl-carrier protein] + Acyl carrier protein + CO2 | cytosol | 2.3.1.86 | WP_011584783.1 or WP_011584971.1 or WP_011585008.1 or WP_011585495.1 or WP_011585498.1 | -
3-oxoacyl-[acyl-carrier-protein] reductase (n-C8:0) | 3-Oxooctanoyl-[acyl-carrier protein] + H+ + Nicotinamide adenine dinucleotide phosphate - reduced <-> (R)-3-Hydroxyoctanoyl-[acyl-carrier protein] + Nicotinamide adenine dinucleotide phosphate | cytosol | 2.3.1.86 | WP_011584477.1 or WP_011584811.1 or WP_011585503.1 or WP_011585670.1 | -
3-hydroxyacyl-[acyl-carrier-protein] dehydratase (n-C8:0) | (R)-3-Hydroxyoctanoyl-[acyl-carrier protein] -> H2O + Trans-Oct-2-enoyl-[acyl-carrier protein] | cytosol | 4.2.1.59 | - | -
Enoyl-[acyl-carrier-protein] reductase (NADH) (n-C8:0) | H+ + Nicotinamide adenine dinucleotide - reduced + Trans-Oct-2-enoyl-[acyl-carrier protein] -> Nicotinamide adenine dinucleotide + Octanoyl-ACP (n-C8:0ACP) | cytosol | 2.3.1.- | WP_011586362.1 or WP_011587010.1 | -
3-oxoacyl-[acyl-carrier-protein] synthase (n-C10:0) | H+ + Malonyl-[acyl-carrier protein] + Octanoyl-ACP (n-C8:0ACP) -> 3-Oxodecanoyl-[acyl-carrier protein] + Acyl carrier protein + CO2 | cytosol | 2.3.1.86 | WP_011584783.1 or WP_011584971.1 or WP_011585008.1 or WP_011585495.1 or WP_011585498.1 | -
3-oxoacyl-[acyl-carrier-protein] reductase (n-C10:0) | 3-Oxodecanoyl-[acyl-carrier protein] + H+ + Nicotinamide adenine dinucleotide phosphate - reduced <-> (R)-3-Hydroxydecanoyl-[acyl-carrier protein] + Nicotinamide adenine dinucleotide phosphate | cytosol | 2.3.1.86 | WP_011584477.1 or WP_011584811.1 or WP_011585503.1 or WP_011585670.1 | -
3-hydroxyacyl-[acyl-carrier-protein] dehydratase (n-C10:0) | (R)-3-Hydroxydecanoyl-[acyl-carrier protein] -> H2O + Trans-Dec-2-enoyl-[acyl-carrier protein] | cytosol | 4.2.1.59 | - | -
Enoyl-[acyl-carrier-protein] reductase (NADH) (n-C10:0) | H+ + Nicotinamide adenine dinucleotide - reduced + Trans-Dec-2-enoyl-[acyl-carrier protein] -> Decanoyl-ACP (n-C10:0ACP) + Nicotinamide adenine dinucleotide | cytosol | 2.3.1.- | WP_011586362.1 or WP_011587010.1 | -
3-oxoacyl-[acyl-carrier-protein] synthase (n-C12:0) | Decanoyl-ACP (n-C10:0ACP) + H+ + Malonyl-[acyl-carrier protein] -> 3-Oxododecanoyl-[acyl-carrier protein] + Acyl carrier protein + CO2 | cytosol | 2.3.1.86 | WP_011584783.1 or WP_011584971.1 or WP_011585008.1 or WP_011585495.1 or WP_011585498.1 | -
3-oxoacyl-[acyl-carrier-protein] reductase (n-C12:0) | 3-Oxododecanoyl-[acyl-carrier protein] + H+ + Nicotinamide adenine dinucleotide phosphate - reduced <-> (R)-3-Hydroxydodecanoyl-[acyl-carrier protein] + Nicotinamide adenine dinucleotide phosphate | cytosol | 2.3.1.86 | WP_011584477.1 or WP_011584811.1 or WP_011585503.1 or WP_011585670.1 | -
3-hydroxyacyl-[acyl-carrier-protein] dehydratase (n-C12:0) | (R)-3-Hydroxydodecanoyl-[acyl-carrier protein] -> H2O + Trans-Dodec-2-enoyl-[acyl-carrier protein] | cytosol | 4.2.1.59 | - | -
Enoyl-[acyl-carrier-protein] reductase (NADH) (n-C12:0) | H+ + Nicotinamide adenine dinucleotide - reduced + Trans-Dodec-2-enoyl-[acyl-carrier protein] -> Dodecanoyl-ACP (n-C12:0ACP) + Nicotinamide adenine dinucleotide | cytosol | 2.3.1.- | WP_011586362.1 or WP_011587010.1 | -
3-oxoacyl-[acyl-carrier-protein] synthase (n-C14:0) | Dodecanoyl-ACP (n-C12:0ACP) + H+ + Malonyl-[acyl-carrier protein] -> 3-Oxotetradecanoyl-[acyl-carrier protein] + Acyl carrier protein + CO2 | cytosol | 2.3.1.86 | WP_011584783.1 or WP_011584971.1 or WP_011585008.1 or WP_011585495.1 or WP_011585498.1 | -
3-oxoacyl-[acyl-carrier-protein] reductase (n-C14:0) | 3-Oxotetradecanoyl-[acyl-carrier protein] + H+ + Nicotinamide adenine dinucleotide phosphate - reduced <-> (R)-3-Hydroxytetradecanoyl-[acyl-carrier protein] + Nicotinamide adenine dinucleotide phosphate | cytosol | 2.3.1.86 | WP_011584477.1 or WP_011584811.1 or WP_011585503.1 or WP_011585670.1 | -
3-hydroxyacyl-[acyl-carrier-protein] dehydratase (n-C14:0) | (R)-3-Hydroxytetradecanoyl-[acyl-carrier protein] -> H2O + Trans-Tetradec-2-enoyl-[acyl-carrier protein] | cytosol | 4.2.1.59 | - | -
Enoyl-[acyl-carrier-protein] reductase (NADH) (n-C14:0) | H+ + Nicotinamide adenine dinucleotide - reduced + Trans-Tetradec-2-enoyl-[acyl-carrier protein] -> Myristoyl-ACP (n-C14:0ACP) + Nicotinamide adenine dinucleotide | cytosol | 2.3.1.- | WP_011586362.1 or WP_011587010.1 | -
3-oxoacyl-[acyl-carrier-protein] synthase (n-C16:0) | H+ + Malonyl-[acyl-carrier protein] + Myristoyl-ACP (n-C14:0ACP) -> 3-Oxohexadecanoyl-[acyl-carrier protein] + Acyl carrier protein + CO2 | cytosol | 2.3.1.86 | WP_011584783.1 or WP_011584971.1 or WP_011585008.1 or WP_011585495.1 or WP_011585498.1 | -
3-oxoacyl-[acyl-carrier-protein] reductase (n-C16:0) | 3-Oxohexadecanoyl-[acyl-carrier protein] + H+ + Nicotinamide adenine dinucleotide phosphate - reduced <-> R-3-hydroxypalmitoyl-[acyl-carrier protein] + Nicotinamide adenine dinucleotide phosphate | cytosol | 2.3.1.86 | WP_011584477.1 or WP_011584811.1 or WP_011585503.1 or WP_011585670.1 | -
3-hydroxyacyl-[acyl-carrier-protein] dehydratase (n-C16:0) | R-3-hydroxypalmitoyl-[acyl-carrier protein] -> H2O + Trans-Hexadec-2-enoyl-[acyl-carrier protein] | cytosol | 4.2.1.59 | - | -
Enoyl-[acyl-carrier-protein] reductase (NADH) (n-C16:0) | H+ + Nicotinamide adenine dinucleotide - reduced + Trans-Hexadec-2-enoyl-[acyl-carrier protein] -> Nicotinamide adenine dinucleotide + Palmitoyl-ACP (n-C16:0ACP) | cytosol | 1.3.1.9 | WP_011586362.1 or WP_011587010.1 | -
3-oxoacyl-[acyl-carrier-protein] synthase (n-C18:0) | H+ + Malonyl-[acyl-carrier protein] + Palmitoyl-ACP (n-C16:0ACP) -> 3-Oxooctadecanoyl-[acyl-carrier protein] + Acyl carrier protein + CO2 | cytosol | 2.3.1.41 | WP_011584783.1 or WP_011584971.1 or WP_011585008.1 or WP_011585495.1 or WP_011585498.1 | -
3-oxoacyl-[acyl-carrier-protein] reductase (n-C18:0) | 3-Oxooctadecanoyl-[acyl-carrier protein] + H+ + Nicotinamide adenine dinucleotide phosphate - reduced <-> (R)-3-Hydroxyoctadecanoyl-[acyl-carrier protein] + Nicotinamide adenine dinucleotide phosphate | cytosol | 1.1.1.100 | WP_011584477.1 or WP_011584811.1 or WP_011585503.1 or WP_011585670.1 | -
3-hydroxyacyl-[acyl-carrier-protein] dehydratase (n-C18:0) | (R)-3-Hydroxyoctadecanoyl-[acyl-carrier protein] -> H2O + Trans-octadec-2-enoyl-[acyl-carrier protein] | cytosol | 4.2.1.61 | - | -
Enoyl-[acyl-carrier-protein] reductase (NADH) (n-C18:0) | H+ + Nicotinamide adenine dinucleotide - reduced + Trans-octadec-2-enoyl-[acyl-carrier protein] -> Nicotinamide adenine dinucleotide + Octadecanoyl-ACP (n-C18:0ACP) | cytosol | 1.3.1.9 | WP_011586362.1 or WP_011587010.1 | -
Enoyl-[acyl-carrier-protein] reductase (NADPH) (n-C18:0) | H+ + Nicotinamide adenine dinucleotide phosphate - reduced + Trans-octadec-2-enoyl-[acyl-carrier protein] -> Nicotinamide adenine dinucleotide phosphate + Octadecanoyl-ACP (n-C18:0ACP) | cytosol | 1.3.1.10 | WP_011586362.1 | -
Acyl-[acyl-carrier-protein] synthetase (n-C14:0) | Acyl carrier protein + ATP + Tetradecanoate (n-C14:0) -> AMP + Myristoyl-ACP (n-C14:0ACP) + Diphosphate | cytosol | 6.2.1.20 | WP_011584784.1 and WP_011585260.1 | -
Fatty-acyl-ACP hydrolase | H2O + Myristoyl-ACP (n-C14:0ACP) -> Acyl carrier protein + H+ + Tetradecanoate (n-C14:0) | cytosol | 3.1.2.14 | WP_011584975.1 | -
Acyl-[acyl-carrier-protein] synthetase  (n-C14:1) | Acyl carrier protein + ATP + Tetradecenoate (n-C14:1) -> AMP + Diphosphate + Cis-tetradec-7-enoyl-[acyl-carrier protein] (n-C14:1) | cytosol | 6.2.1.20 | WP_011584784.1 and WP_011585260.1 | -
3-oxoacyl-[acyl-carrier-protein] synthase (n-C16:1) | H+ + Malonyl-[acyl-carrier protein] + Cis-tetradec-7-enoyl-[acyl-carrier protein] (n-C14:1) -> 3-oxo-cis-palm-9-eoyl-[acyl-carrier protein] + Acyl carrier protein + CO2 | cytosol | 2.3.1.41 | WP_011584783.1 or WP_011584971.1 or WP_011585008.1 or WP_011585495.1 or WP_011585498.1 | -
3-oxoacyl-[acyl-carrier-protein] reductase (n-C16:1) | 3-oxo-cis-palm-9-eoyl-[acyl-carrier protein] + H+ + Nicotinamide adenine dinucleotide phosphate - reduced -> (R)-3-hydroxy-cis-palm-9-eoyl-[acyl-carrier protein] + Nicotinamide adenine dinucleotide phosphate | cytosol | 1.1.1.100 | WP_011584477.1 or WP_011584811.1 or WP_011585503.1 or WP_011585670.1 | -
3-hydroxyacyl-[acyl-carrier-protein] dehydratase (n-C16:1) | (R)-3-hydroxy-cis-palm-9-eoyl-[acyl-carrier protein] -> H2O + Trans-3-cis-9-palmitoleoyl-[acyl-carrier protein] | cytosol | 4.2.1.61 | - | -
Enoyl-[acyl-carrier-protein] reductase (NADH) (n-C16:1) | H+ + Nicotinamide adenine dinucleotide - reduced + Trans-3-cis-9-palmitoleoyl-[acyl-carrier protein] -> Cis-hexadec-9-enoyl-[acyl-carrier protein] (n-C16:1) + Nicotinamide adenine dinucleotide | cytosol | 1.3.1.9 | WP_011586362.1 or WP_011587010.1 | -
3-oxoacyl-[acyl-carrier-protein] synthase (n-C18:1) | H+ + Cis-hexadec-9-enoyl-[acyl-carrier protein] (n-C16:1) + Malonyl-[acyl-carrier protein] -> 3-oxo-cis-vacc-11-enoyl-[acyl-carrier protein] + Acyl carrier protein + CO2 | cytosol | 2.3.1.179 | WP_011584783.1 or WP_011584971.1 or WP_011585008.1 or WP_011585495.1 or WP_011585498.1 | -
3-oxoacyl-[acyl-carrier-protein] reductase (n-C18:1) | 3-oxo-cis-vacc-11-enoyl-[acyl-carrier protein] + H+ + Nicotinamide adenine dinucleotide phosphate - reduced -> (R)-3-hydroxy-cis-vacc-11-enoyl-[acyl-carrier protein] + Nicotinamide adenine dinucleotide phosphate | cytosol | 1.1.1.100 | WP_011584477.1 or WP_011584811.1 or WP_011585503.1 or WP_011585670.1 | -
3-hydroxyacyl-[acyl-carrier-protein] dehydratase (n-C18:1) | (R)-3-hydroxy-cis-vacc-11-enoyl-[acyl-carrier protein] -> H2O + Trans-3-cis-11-vacceoyl-[acyl-carrier protein] | cytosol | 4.2.1.61 | - | -
Enoyl-[acyl-carrier-protein] reductase (NADH) (n-C18:1) | H+ + Nicotinamide adenine dinucleotide - reduced + Trans-3-cis-11-vacceoyl-[acyl-carrier protein] -> Nicotinamide adenine dinucleotide + Cis-octadec-11-enoyl-[acyl-carrier protein] (n-C18:1) | cytosol | 1.3.1.9 | WP_011586362.1 or WP_011587010.1 | -
Enoyl-[acyl-carrier-protein] reductase (NADPH) (n-C18:1) | H+ + Nicotinamide adenine dinucleotide phosphate - reduced + Trans-3-cis-11-vacceoyl-[acyl-carrier protein] -> Nicotinamide adenine dinucleotide phosphate + Cis-octadec-11-enoyl-[acyl-carrier protein] (n-C18:1) | cytosol | 1.3.1.10 | WP_011586362.1 | -
Acyl-[acyl-carrier-protein] synthetase  (n-C16:0) | Acyl carrier protein + ATP + Hexadecanoate (n-C16:0) -> AMP + Palmitoyl-ACP (n-C16:0ACP) + Diphosphate | cytosol | 6.2.1.20 | WP_011584784.1 and WP_011585260.1 | -
Fatty-acyl-ACP hydrolase | H2O + Palmitoyl-ACP (n-C16:0ACP) -> Acyl carrier protein + H+ + Hexadecanoate (n-C16:0) | cytosol | 3.1.2.14 | WP_011584975.1 | -
Acyl-[acyl-carrier-protein] synthetase  (n-C16:1) | Acyl carrier protein + ATP + Hexadecenoate (n-C16:1) -> AMP + Cis-hexadec-9-enoyl-[acyl-carrier protein] (n-C16:1) + Diphosphate | cytosol | - | WP_011584784.1 and WP_011585260.1 | -
Fatty-acyl-ACP hydrolase | H2O + Cis-hexadec-9-enoyl-[acyl-carrier protein] (n-C16:1) -> Acyl carrier protein + H+ + Hexadecenoate (n-C16:1) | cytosol | 3.1.2.14 | WP_011584975.1 | -
Acyl-[acyl-carrier-protein] synthetase  (n-C18:0) | Acyl carrier protein + ATP + Octadecanoate (n-C18:0) -> AMP + Octadecanoyl-ACP (n-C18:0ACP) + Diphosphate | cytosol | 6.2.1.20 | WP_011584784.1 and WP_011585260.1 | -
Acyl-[acyl-carrier-protein] synthetase  (n-C12:0) | Acyl carrier protein + ATP + Dodecanoate (n-C12:0) -> AMP + Dodecanoyl-ACP (n-C12:0ACP) + Diphosphate | cytosol | 6.2.1. | WP_011584784.1 and WP_011585260.1 | -
Fatty-acyl-ACP hydrolase | Dodecanoyl-ACP (n-C12:0ACP) + H2O -> Acyl carrier protein + Dodecanoate (n-C12:0) + H+ | cytosol | 3.1.2.21 | WP_011584975.1 | -
Acyl-[acyl-carrier-protein] synthetase  (n-C10:0) | Acyl carrier protein + ATP + Decanoate (n-C10:0) -> AMP + Decanoyl-ACP (n-C10:0ACP) + Diphosphate | cytosol | 6.2.1.20 | WP_011584784.1 and WP_011585260.1 | -
Fatty-acyl-ACP hydrolase | Decanoyl-ACP (n-C10:0ACP) + H2O -> Acyl carrier protein + Decanoate (n-C10:0) + H+ | cytosol | 3.1.2.21 | WP_011584975.1 | -
Acyl-[acyl-carrier-protein] synthetase  (n-C8:0) | Acyl carrier protein + ATP + Octanoate (n-C8:0) -> AMP + Octanoyl-ACP (n-C8:0ACP) + Diphosphate | cytosol | 6.2.1. | WP_011584784.1 and WP_011585260.1 | -
Fatty-acyl-ACP hydrolase | H2O + Octanoyl-ACP (n-C8:0ACP) -> Acyl carrier protein + H+ + Octanoate (n-C8:0) | cytosol | 3.1.2.21 | WP_011584975.1 | -
Enoyl-[acyl-carrier-protein] reductase (NADPH) (n-C16:1) | H+ + Nicotinamide adenine dinucleotide phosphate - reduced + Trans-3-cis-9-palmitoleoyl-[acyl-carrier protein] -> Cis-hexadec-9-enoyl-[acyl-carrier protein] (n-C16:1) + Nicotinamide adenine dinucleotide phosphate | cytosol | 1.3.1.10 | WP_011586362.1 | -
Fatty-acyl-ACP hydrolase | H2O + Cis-tetradec-7-enoyl-[acyl-carrier protein] (n-C14:1) -> Acyl carrier protein + H+ + Tetradecenoate (n-C14:1) | cytosol | 3.1.2.14 | WP_011584975.1 | -
Enoyl-[acyl-carrier-protein] reductase (NADPH) (n-C16:0) | H+ + Nicotinamide adenine dinucleotide phosphate - reduced + Trans-Hexadec-2-enoyl-[acyl-carrier protein] -> Nicotinamide adenine dinucleotide phosphate + Palmitoyl-ACP (n-C16:0ACP) | cytosol | 1.3.1.10 | WP_011586362.1 | -
Enoyl-[acyl-carrier-protein] reductase (NADPH) (n-C14:0) | H+ + Nicotinamide adenine dinucleotide phosphate - reduced + Trans-Tetradec-2-enoyl-[acyl-carrier protein] -> Myristoyl-ACP (n-C14:0ACP) + Nicotinamide adenine dinucleotide phosphate | cytosol | 2.3.1.86 | WP_011586362.1 | -
Enoyl-[acyl-carrier-protein] reductase (NADPH) (n-C12:0) | H+ + Nicotinamide adenine dinucleotide phosphate - reduced + Trans-Dodec-2-enoyl-[acyl-carrier protein] -> Dodecanoyl-ACP (n-C12:0ACP) + Nicotinamide adenine dinucleotide phosphate | cytosol | 2.3.1.86 | WP_011586362.1 | -
Enoyl-[acyl-carrier-protein] reductase (NADPH) (n-C10:0) | H+ + Nicotinamide adenine dinucleotide phosphate - reduced + Trans-Dec-2-enoyl-[acyl-carrier protein] -> Decanoyl-ACP (n-C10:0ACP) + Nicotinamide adenine dinucleotide phosphate | cytosol | 2.3.1.86 | WP_011586362.1 | -
Trans-2-decenoyl-ACP isomerase | Trans-Dec-2-enoyl-[acyl-carrier protein] <-> Cis-dec-3-enoyl-[acyl-carrier protein] (n-C10:1) | cytosol | - | - | -
3-oxoacyl-[acyl-carrier-protein] synthase (n-C12:1) | Cis-dec-3-enoyl-[acyl-carrier protein] (n-C10:1) + H+ + Malonyl-[acyl-carrier protein] -> 3-oxo-cis-dodec-5-enoyl-[acyl-carrier protein] + Acyl carrier protein + CO2 | cytosol | 2.3.1.41 | WP_011584783.1 or WP_011584971.1 or WP_011585008.1 or WP_011585495.1 or WP_011585498.1 | -
3-oxoacyl-[acyl-carrier-protein] reductase (n-C12:1) | 3-oxo-cis-dodec-5-enoyl-[acyl-carrier protein] + H+ + Nicotinamide adenine dinucleotide phosphate - reduced -> (R)-3-hydroxy-cis-dodec-5-enoyl-[acyl-carrier protein] + Nicotinamide adenine dinucleotide phosphate | cytosol | 1.1.1.100 | WP_011584477.1 or WP_011584811.1 or WP_011585503.1 or WP_011585670.1 | -
3-hydroxyacyl-[acyl-carrier-protein] dehydratase (n-C12:1) | (R)-3-hydroxy-cis-dodec-5-enoyl-[acyl-carrier protein] -> H2O + Trans-3-cis-5-dodecenoyl-[acyl-carrier protein] | cytosol | 4.2.1.61 | - | -
Enoyl-[acyl-carrier-protein] reductase (NADH) (n-C12:1) | H+ + Nicotinamide adenine dinucleotide - reduced + Trans-3-cis-5-dodecenoyl-[acyl-carrier protein] -> Cis-dodec-5-enoyl-[acyl-carrier protein] (n-C12:1) + Nicotinamide adenine dinucleotide | cytosol | 1.3.1.9 | WP_011586362.1 or WP_011587010.1 | -
3-oxoacyl-[acyl-carrier-protein] synthase (n-C14:1) | Cis-dodec-5-enoyl-[acyl-carrier protein] (n-C12:1) + H+ + Malonyl-[acyl-carrier protein] -> 3-oxo-cis-myristol-7-eoyl-[acyl-carrier protein] + Acyl carrier protein + CO2 | cytosol | 2.3.1.41 | WP_011584783.1 or WP_011584971.1 or WP_011585008.1 or WP_011585495.1 or WP_011585498.1 | -
3-oxoacyl-[acyl-carrier-protein] reductase (n-C14:1) | 3-oxo-cis-myristol-7-eoyl-[acyl-carrier protein] + H+ + Nicotinamide adenine dinucleotide phosphate - reduced -> (R)-3-hydroxy-cis-myristol-7-eoyl-[acyl-carrier protein] + Nicotinamide adenine dinucleotide phosphate | cytosol | 1.1.1.100 | WP_011584477.1 or WP_011584811.1 or WP_011585503.1 or WP_011585670.1 | -
3-hydroxyacyl-[acyl-carrier-protein] dehydratase (n-C14:1) | (R)-3-hydroxy-cis-myristol-7-eoyl-[acyl-carrier protein] -> H2O + Trans-3-cis-7-myristoleoyl-[acyl-carrier protein] | cytosol | 4.2.1.61 | - | -
Enoyl-[acyl-carrier-protein] reductase (NADH) (n-C14:1) | H+ + Nicotinamide adenine dinucleotide - reduced + Trans-3-cis-7-myristoleoyl-[acyl-carrier protein] -> Nicotinamide adenine dinucleotide + Cis-tetradec-7-enoyl-[acyl-carrier protein] (n-C14:1) | cytosol | 1.3.1.9 | WP_011586362.1 or WP_011587010.1 | -
Enoyl-[acyl-carrier-protein] reductase (NADPH) (n-C14:1) | H+ + Nicotinamide adenine dinucleotide phosphate - reduced + Trans-3-cis-7-myristoleoyl-[acyl-carrier protein] -> Nicotinamide adenine dinucleotide phosphate + Cis-tetradec-7-enoyl-[acyl-carrier protein] (n-C14:1) | cytosol | 1.3.1.10 | WP_011586362.1 | -
Enoyl-[acyl-carrier-protein] reductase (NADPH) (n-C12:1) | H+ + Nicotinamide adenine dinucleotide phosphate - reduced + Trans-3-cis-5-dodecenoyl-[acyl-carrier protein] -> Cis-dodec-5-enoyl-[acyl-carrier protein] (n-C12:1) + Nicotinamide adenine dinucleotide phosphate | cytosol | 1.3.1.10 | WP_011586362.1 | -
Enoyl-[acyl-carrier-protein] reductase (NADPH) (n-C8:0) | H+ + Nicotinamide adenine dinucleotide phosphate - reduced + Trans-Oct-2-enoyl-[acyl-carrier protein] -> Nicotinamide adenine dinucleotide phosphate + Octanoyl-ACP (n-C8:0ACP) | cytosol | 2.3.1.86 | WP_011586362.1 | -
Enoyl-[acyl-carrier-protein] reductase (NADPH) (n-C6:0) | H+ + Nicotinamide adenine dinucleotide phosphate - reduced + Trans-Hex-2-enoyl-[acyl-carrier protein] -> Hexanoyl-ACP (n-C6:0ACP) + Nicotinamide adenine dinucleotide phosphate | cytosol | 2.3.1.86 | WP_011586362.1 | -
Enoyl-[acyl-carrier-protein] reductase (NADPH) (n-C4:0) | But-2-enoyl-[acyl-carrier protein] + H+ + Nicotinamide adenine dinucleotide phosphate - reduced -> Butyryl-ACP (n-C4:0ACP) + Nicotinamide adenine dinucleotide phosphate | cytosol | 2.3.1.86 | WP_011586362.1 | -
D-alanine-D-alanine ligase (reversible) | 2 D-Alanine + ATP <-> ADP + D-Alanyl-D-alanine + H+ + Phosphate | cytosol | 6.3.2.4 | WP_011584318.1 | -
UDP-N-acetylmuramoyl-L-alanyl-D-glutamyl-meso-2,6-diaminopimeloyl-D-alanyl-D-alanine synthetase | D-Alanyl-D-alanine + ATP + UDP-N-acetylmuramoyl-L-alanyl-D-gamma-glutamyl-meso-2,6-diaminopimelate -> ADP + H+ + Phosphate + UDP-N-acetylmuramoyl-L-alanyl-D-glutamyl-meso-2,6-diaminopimeloyl-D-alanyl-D-alanine | cytosol | 6.3.2.10 | WP_011584102.1 | -
Phospho-N-acetylmuramoyl-pentapeptide-transferase (meso-2,6-diaminopimelate) | Undecaprenyl phosphate + UDP-N-acetylmuramoyl-L-alanyl-D-glutamyl-meso-2,6-diaminopimeloyl-D-alanyl-D-alanine -> Undecaprenyl-diphospho-N-acetylmuramoyl-L-alanyl-D-glutamyl-meso-2,6-diaminopimeloyl-D-alanyl-D-alanine + UMP | cytosol | 2.7.8.13 | WP_011586102.1 | -
UDP-N-acetylglucosamine-N-acetylmuramyl-(pentapeptide)pyrophosphoryl-undecaprenol N-acetylglucosamine transferase | UDP-N-acetyl-D-glucosamine + Undecaprenyl-diphospho-N-acetylmuramoyl-L-alanyl-D-glutamyl-meso-2,6-diaminopimeloyl-D-alanyl-D-alanine -> H+ + Undecaprenyl-diphospho-N-acetylmuramoyl-(N-acetylglucosamine)-L-ala-D-glu-meso-2,6-diaminopimeloyl-D-ala-D-ala + UDP | cytosol | 2.4.1.227 | WP_011586099.1 | -
Ethanolamine ammonia-lyase | Ethanolamine -> Acetaldehyde + Ammonium | cytosol | 4.3.1.7 | WP_011586403.1 and WP_011586404.1 | -
Fatty-acid-CoA thioesterase (tetradecanoate) | H2O + Tetradecanoyl-CoA (n-C14:0CoA) -> Coenzyme A + H+ + Tetradecanoate (n-C14:0) | cytosol | 3.1.2.2 | WP_011585312.1 | -
Fatty-acid-CoA thioesterase (hexadecanoate) | H2O + Palmitoyl-CoA (n-C16:0CoA) -> Coenzyme A + H+ + Hexadecanoate (n-C16:0) | cytosol | 3.1.2.22 | WP_011585312.1 | -
Fatty-acid-CoA thioesterase (octadecanoate) | H2O + Stearoyl-CoA (n-C18:0CoA) -> Coenzyme A + H+ + Octadecanoate (n-C18:0) | cytosol | 3.1.2.2 | - | -
Fatty-acid-CoA thioesterase (octadecenoate) | H2O + Octadecenoyl-CoA (n-C18:1CoA) -> Coenzyme A + H+ + Octadecenoate (n-C18:1) | cytosol | - | - | -
Fatty-acid-CoA ligase (tetradecenoate transport via vectoral Co-A coupling) | ATP [cytosol] + Coenzyme A [cytosol] + H+ [periplasm] + Tetradecenoate (n-C14:1) [periplasm] -> AMP [cytosol] + H+ [cytosol] + Diphosphate [cytosol] + Tetradecenoyl-CoA (n-C14:1CoA) [cytosol] | several | - | - | -
Fatty-acid-CoA ligase (hexadecenoate transport via vectoral Co-A coupling) | ATP [cytosol] + Coenzyme A [cytosol] + H+ [periplasm] + Hexadecenoate (n-C16:1) [periplasm] -> AMP [cytosol] + H+ [cytosol] + Hexadecenoyl-CoA (n-C16:1CoA) [cytosol] + Diphosphate [cytosol] | several | - | - | -
Fatty-acid-CoA thioesterase (hexadecenoate) | H2O + Hexadecenoyl-CoA (n-C16:1CoA) -> Coenzyme A + H+ + Hexadecenoate (n-C16:1) | cytosol | - | WP_011585312.1 | -
Glucosamine-1-phosphate N-acetyltransferase | Acetyl-CoA + D-Glucosamine 1-phosphate -> N-Acetyl-D-glucosamine 1-phosphate + Coenzyme A + H+ | cytosol | 2.3.1.157 | WP_011583895.1 or WP_011584061.1 | -
UDP-N-acetylglucosamine diphosphorylase | N-Acetyl-D-glucosamine 1-phosphate + H+ + UTP -> Diphosphate + UDP-N-acetyl-D-glucosamine | cytosol | 2.7.7.23 | WP_011583895.1 or WP_011584061.1 | -
UDP-N-acetylglucosamine:undecaprenylphosphate N-acetylglucosamine -1-phosphate transferase | UDP-N-acetyl-D-glucosamine + Undecaprenyl phosphate -> UMP + Undecaprenyl diphospho N-acetyl-glucosamine | cytosol | - | WP_011583575.1 or WP_081428667.1 | -
UDP-N-acetylglucosamine 1-carboxyvinyltransferase | Phosphoenolpyruvate + UDP-N-acetyl-D-glucosamine -> Phosphate + UDP-N-acetyl-3-O-(1-carboxyvinyl)-D-glucosamine | cytosol | 2.5.1.7 | WP_011584938.1 | -
UDP-N-acetylenolpyruvoylglucosamine reductase | H+ + Nicotinamide adenine dinucleotide phosphate - reduced + UDP-N-acetyl-3-O-(1-carboxyvinyl)-D-glucosamine -> Nicotinamide adenine dinucleotide phosphate + UDP-N-acetylmuramate | cytosol | 1.3.1.98 | WP_011585594.1 | -
UDP-N-acetylmuramoyl-L-alanine synthetase | L-Alanine + ATP + UDP-N-acetylmuramate -> ADP + H+ + Phosphate + UDP-N-acetylmuramoyl-L-alanine | cytosol | 6.3.2.8 | WP_011586098.1 | -
UDP-N-acetylmuramoyl-L-alanyl-D-glutamate synthetase | ATP + D-Glutamate + UDP-N-acetylmuramoyl-L-alanine -> ADP + H+ + Phosphate + UDP-N-acetylmuramoyl-L-alanyl-D-glutamate | cytosol | 6.3.2.9 | WP_011586101.1 | -
UDP-N-acetylmuramoyl-L-alanyl-D-glutamyl-meso-2,6-diaminopimelate synthetase | Meso-2,6-Diaminoheptanedioate + ATP + UDP-N-acetylmuramoyl-L-alanyl-D-glutamate -> ADP + H+ + Phosphate + UDP-N-acetylmuramoyl-L-alanyl-D-gamma-glutamyl-meso-2,6-diaminopimelate | cytosol | 6.3.2.13 | WP_011586105.1 | -
Glucose-1-phosphate thymidylyltransferase | DTTP + D-Glucose 1-phosphate + H+ -> DTDPglucose + Diphosphate | cytosol | 2.7.7.24 | WP_011584246.1 or WP_011586734.1 | -
DTDPglucose 4,6-dehydratase | DTDPglucose -> DTDP-4-dehydro-6-deoxy-D-glucose + H2O | cytosol | 4.2.1.46 | WP_011584247.1 or WP_011586126.1 or WP_011586735.1 | -
DTDP-4-dehydrorhamnose 3,5-epimerase | DTDP-4-dehydro-6-deoxy-D-glucose -> DTDP-4-dehydro-6-deoxy-L-mannose | cytosol | 5.1.3.13 | WP_011587180.1 | -
DTDP-4-dehydrorhamnose reductase | DTDP-4-dehydro-6-deoxy-L-mannose + H+ + Nicotinamide adenine dinucleotide phosphate - reduced -> DTDP-L-rhamnose + Nicotinamide adenine dinucleotide phosphate | cytosol | 1.1.1.133 | WP_011583899.1 | -
UTP-glucose-1-phosphate uridylyltransferase (irreversible) | D-Glucose 1-phosphate + H+ + UTP -> Diphosphate + UDPglucose | cytosol | 2.7.7.9 | WP_011583430.1 | -
UDPglucose 6-dehydrogenase | H2O + 2 Nicotinamide adenine dinucleotide + UDPglucose -> 3 H+ + 2 Nicotinamide adenine dinucleotide - reduced + UDP-D-glucuronate | cytosol | 1.1.1.22 | WP_011584297.1 | -
Glutamine-fructose-6-phosphate transaminase | D-Fructose 6-phosphate + L-Glutamine -> D-Glucosamine 6-phosphate + L-Glutamate | cytosol | 2.6.1.16 | WP_011587175.1 | -
Phosphoglucosamine mutase | D-Glucosamine 1-phosphate <-> D-Glucosamine 6-phosphate | cytosol | 5.4.2.10 | - | -
Glutamate racemase | D-Glutamate <-> L-Glutamate | cytosol | 5.1.1.3 | WP_011584480.1 or WP_011585986.1 | -
Myo-inositol 1-phosphatase | H2O + 1D-myo-Inositol 1-phosphate -> Myo-Inositol + Phosphate | cytosol | 3.1.3.25 | WP_011586607.1 | -
Undecaprenyl-diphosphatase | H2O + Undecaprenyl diphosphate -> H+ + Phosphate + Undecaprenyl phosphate | cytosol | - | WP_011584341.1 | -
Undecaprenyl phosphate 4-amino-4-deoxy L-arabinose synthase | Undecaprenyl phosphate + Uridine 5''-diphospho-{beta}-4-deoxy-4-amino-L-arabinose -> Undecaprenyl phosphate-4-amino-4-deoxy-L-arabinose + UDP | cytosol | - | WP_011587108.1 | -
Undecaprenyl-diphosphatase (periplasm) | H2O + Undecaprenyl diphosphate -> H+ + Phosphate + Undecaprenyl phosphate | extracellular space | - | WP_011584341.1 | -
Undecaprenyl-diphosphatase (periplasm) | H2O + Undecaprenyl diphosphate -> H+ + Phosphate + Undecaprenyl phosphate | periplasm | - | WP_011584341.1 | -
UDPgalactopyranose mutase | UDPgalactose -> UDP-D-galacto-1,4-furanose | cytosol | 5.4.99.9 | WP_011584261.1 | -
GDP-mannose phyrophosphatase | GDP-D-mannose + H2O -> GMP + 2 H+ + D-Mannose 1-phosphate | cytosol | 3.6.1.21 | WP_011583627.1 | -
Mannose-1-phosphate guanylyltransferase (GDP) | GDP + H+ + D-Mannose 1-phosphate -> GDP-D-mannose + Phosphate | cytosol | 2.7.7.22 | WP_011583707.1 | -

Genes: WP_011584477.1, WP_011584811.1, WP_011585503.1, WP_011585670.1, WP_011584783.1, WP_011584971.1, WP_011585008.1, WP_011585495.1, WP_011585498.1, WP_011584784.1, WP_011585260.1, WP_011583575.1, WP_081428667.1, WP_011584318.1, WP_011586362.1, WP_011587010.1, WP_011586403.1, WP_011586404.1, WP_011584975.1, WP_011585312.1, WP_011583895.1, WP_011584061.1, WP_011584246.1, WP_011586734.1, WP_011583430.1, WP_011583627.1, WP_011587175.1, WP_011584480.1, WP_011585986.1, WP_011583707.1, WP_011586607.1, WP_011586102.1, WP_011587180.1, WP_011583899.1, WP_011584247.1, WP_011586126.1, WP_011586735.1, WP_011586105.1, WP_011584938.1, WP_011586099.1, WP_011586101.1, WP_011586098.1, WP_011585594.1, WP_011584341.1, WP_011584261.1, WP_011584297.1, WP_011584102.1, WP_011587108.1